Transport, Extracellular in Saccharomyces cerevisiae S288C
Subsystem of iTO977_v1.00_raven (YeastsModels), a genome-scale metabolic model of Saccharomyces cerevisiae S288C. It holds 26 reactions.

1. 2-methylbutyl transport (extracellular)
   2-methylbutyl acetate [cytoplasm] => 2-methylbutyl acetate [extracellular]

2. 2-Methylbutanal transport (extracellular)
   2-methylbutyraldehyde [cytoplasm] <=> 2-methylbutyraldehyde [extracellular]

3. 2-methyl-1-butanol transport (extracellular)
   2-methyl-1-butanol [cytoplasm] <=> 2-methyl-1-butanol [extracellular]

4. 2-methylpropanal transport (extracellular)
   2-methylpropanal [cytoplasm] <=> 2-methylpropanal [extracellular]

5. 2-phenylethanol reversible transport
   2-phenylethanol [extracellular] <=> 2-phenylethanol [cytoplasm]

6. 2-Isopropylmalate transport, diffusion
   3-Carboxy-3-hydroxy-4-methylpentanoate [cytoplasm] <=> 3-Carboxy-3-hydroxy-4-methylpentanoate [extracellular]

7. 3-methylbutanal transport (extracellular)
   3-Methylbutanal [cytoplasm] <=> 3-Methylbutanal [extracellular]

8. 3mop reversible trasport
   (S)-3-Methyl-2-oxopentanoate [extracellular] <=> (S)-3-Methyl-2-oxopentanoate [cytoplasm]

9. 4-Aminobenzoate mitochondrial transport via diffusion
   4-aminobenzoate [cytoplasm] <=> 4-aminobenzoate [extracellular]

10. (R,R)-butanediol transport
   (R,R)-2,3-Butanediol [cytoplasm] <=> (R,R)-2,3-Butanediol [extracellular]

11. N,N-bisformyl-dityrosine transport (extracellular)
   N,N-bisformyl-dityrosine [cytoplasm] => EN,N-bisformyl-dityrosine [extracellular]

12. ethanolamine transport via diffusion (extracellular)
   ethanolamine [extracellular] <=> ethanolamine [cytoplasm]

13. glycerol transport via symport
   H(+) [extracellular] + glycerol [extracellular] => glycerol [cytoplasm]

14. Oxaloacetate transport, EC 5.3.2.2
   oxaloacetate [cytoplasm] <=> oxaloacetate [extracellular]

15. sulfite transport (efflux, cytosol to extracellular)
   sulfite [cytoplasm] => Sulfite [extracellular]

16. spermidine excretion (cytosol to extracellular)
   spermidine [cytoplasm] => spermidine [extracellular]

17. adenosine transport in via proton symport
   adenosine [extracellular] <=> adenosine [cytoplasm]

18. phosphate transport via symport
   phosphate [extracellular] => phosphate [cytoplasm]

19. cytidine transport in via proton symport
   cytidine [extracellular] <=> cytidine [cytoplasm]

20. iron (II) transport
   Fe2+ [extracellular] => Fe2+ [cytoplasm]

21. glutathione transport
   Reduced glutathione [extracellular] => Reduced glutathione [cytoplasm]

22. Nicotinic acid transport
   Nicotinate [extracellular] <=> nicotinate [cytoplasm]

23. ammonia transport (efflux, cytosol to extracellular)
   NH3 [cytoplasm] <=> NH3 [extracellular]

24. putrescine transport in via proton antiport
   putrescine [extracellular] => putrescine [cytoplasm]

25. putrescine excretion (cytosol to extracellular)
   putrescine [cytoplasm] => putrescine [extracellular]

Boundary reactions, external, both ways: D-serine.